A KEGG organism pathway
Organism: Komagataeibacter rhaeticus (Prokaryotes > Bacteria > Alphaproteobacteria > Komagataeibacter)
The steps and any description are KEGG's general ones. This genome's genes are matched to them by orthology.

## Reaction sequence 1
1) beta-D-Glucose 6-phosphate => D-Glucono-1,5-lactone 6-phosphate. beta-D-Glucose 6-phosphate + NADP+ <=> D-Glucono-1,5-lactone 6-phosphate + NADPH + H+ (R02736, EC 1.1.1.363, 1.1.1.49). Catalysed by glucose-6-phosphate 1-dehydrogenase: GWK63_00820, GWK63_01310, zwf (GWK63_09885). Alternatively: beta-D-Glucose 6-phosphate + NAD+ <=> D-Glucono-1,5-lactone 6-phosphate + NADH + H+ (R10907, EC 1.1.1.363). Catalysed by glucose-6-phosphate 1-dehydrogenase: GWK63_00820, GWK63_01310, zwf.
2) D-Glucono-1,5-lactone 6-phosphate => 6-Phospho-D-gluconate. D-Glucono-1,5-lactone 6-phosphate + H2O <=> 6-Phospho-D-gluconate (R02035, EC 3.1.1.31). Catalysed by 6-phosphogluconolactonase: pgl (GWK63_01325); 6-phosphogluconolactonase: GWK63_08515.
3) 6-Phospho-D-gluconate => D-Ribulose 5-phosphate. 6-Phospho-D-gluconate + NADP+ <=> D-Ribulose 5-phosphate + CO2 + NADPH + H+ (R01528, EC 1.1.1.44). Catalysed by 6-phosphogluconate dehydrogenase: gnd (GWK63_01305). Alternatively: 6-Phospho-D-gluconate + NAD+ <=> D-Ribulose 5-phosphate + CO2 + NADH + H+ (R10221, EC 1.1.1.343). Catalysed by 6-phosphogluconate dehydrogenase: gnd.
4) D-Ribulose 5-phosphate <=> D-Xylulose 5-phosphate (R01529, EC 5.1.3.1). Catalysed by ribulose-phosphate 3-epimerase: GWK63_02590.
5) From the product of step 3: D-Ribulose 5-phosphate <=> D-Ribose 5-phosphate. D-Ribose 5-phosphate <=> D-Ribulose 5-phosphate (R01056, EC 5.3.1.6). Catalysed by ribose 5-phosphate isomerase A: rpiA (GWK63_01330); ribose 5-phosphate isomerase B: rpiB (GWK63_14840).
6) D-Ribose 5-phosphate + D-Xylulose 5-phosphate <=> Sedoheptulose 7-phosphate + D-Glyceraldehyde 3-phosphate. Sedoheptulose 7-phosphate + D-Glyceraldehyde 3-phosphate <=> D-Ribose 5-phosphate + D-Xylulose 5-phosphate (R01641, EC 2.2.1.1). Catalysed by transketolase: tkt (GWK63_01295), GWK63_02955, tkt (GWK63_14820), tkt (GWK63_15880).
7) Sedoheptulose 7-phosphate + D-Glyceraldehyde 3-phosphate <=> D-Erythrose 4-phosphate + D-Fructose 6-phosphate (R08575, EC 2.2.1.2). Catalysed by transaldolase: tal (GWK63_14815); transaldolase / glucose-6-phosphate isomerase: GWK63_01300.
8) D-Erythrose 4-phosphate + D-Xylulose 5-phosphate <=> D-Fructose 6-phosphate + D-Glyceraldehyde 3-phosphate. D-Fructose 6-phosphate + D-Glyceraldehyde 3-phosphate <=> D-Erythrose 4-phosphate + D-Xylulose 5-phosphate (R01067, EC 2.2.1.1). Catalysed by transketolase: tkt, GWK63_02955.
9) D-Fructose 6-phosphate <=> alpha-D-Glucose 6-phosphate. alpha-D-Glucose 6-phosphate <=> D-Fructose 6-phosphate (R13199, EC 5.3.1.9). Catalysed by transaldolase / glucose-6-phosphate isomerase: GWK63_01300.
10) alpha-D-Glucose 6-phosphate <=> beta-D-Glucose 6-phosphate (R02739, EC 5.3.1.9). Catalysed by transaldolase / glucose-6-phosphate isomerase: GWK63_01300.

## Reaction sequence 2
1) beta-D-Glucose 6-phosphate => D-Glucono-1,5-lactone 6-phosphate. Reaction R02736 (GWK63_00820, GWK63_01310, zwf), as in step 1 of reaction sequence 1.
2) D-Glucono-1,5-lactone 6-phosphate => 6-Phospho-D-gluconate. Reaction R02035 (pgl, GWK63_08515), as in step 2 of reaction sequence 1.
3) 6-Phospho-D-gluconate => 2-Dehydro-3-deoxy-6-phospho-D-gluconate. 6-Phospho-D-gluconate <=> 2-Dehydro-3-deoxy-6-phospho-D-gluconate + H2O (R02036, EC 4.2.1.12). Catalysed by phosphogluconate dehydratase: GWK63_02825.
4) 2-Dehydro-3-deoxy-6-phospho-D-gluconate <=> D-Glyceraldehyde 3-phosphate + Pyruvate (R05605, EC 4.1.2.14). Catalysed by 2-dehydro-3-deoxyphosphogluconate aldolase / (4S)-4-hydroxy-2-oxoglutarate aldolase: eda (GWK63_02820).

## Further reactions
- D-Fructose 1,6-bisphosphate <=> D-Glyceraldehyde 3-phosphate. D-Fructose 1,6-bisphosphate <=> Glycerone phosphate + D-Glyceraldehyde 3-phosphate (R01068, EC 4.1.2.13). Catalysed by fructose-bisphosphate aldolase, class I: GWK63_05905; fructose-bisphosphate aldolase, class II: fbaA (GWK63_06210).
- D-Ribose 5-phosphate <=> 5-Phospho-alpha-D-ribose 1-diphosphate. ATP + D-Ribose 5-phosphate <=> AMP + 5-Phospho-alpha-D-ribose 1-diphosphate (R01049, EC 2.7.6.1). Catalysed by ribose-phosphate pyrophosphokinase: GWK63_01800.
- D-Xylulose 5-phosphate => D-Glyceraldehyde 3-phosphate. D-Xylulose 5-phosphate + Orthophosphate <=> Acetyl phosphate + D-Glyceraldehyde 3-phosphate + H2O (R01621, EC 4.1.2.9). Catalysed by xylulose-5-phosphate/fructose-6-phosphate phosphoketolase: GWK63_14305.
- D-Fructose 1,6-bisphosphate => D-Fructose 6-phosphate. D-Fructose 1,6-bisphosphate + H2O <=> D-Fructose 6-phosphate + Orthophosphate (R00762, EC 3.1.3.11). Catalysed by fructose-1,6-bisphosphatase II / sedoheptulose-1,7-bisphosphatase: glpX (GWK63_06205).
- alpha-D-Glucose 6-phosphate <=> beta-D-Fructose 6-phosphate (R02740, EC 5.3.1.9). Catalysed by transaldolase / glucose-6-phosphate isomerase: GWK63_01300.
- D-Gluconic acid => 6-Phospho-D-gluconate. ATP + D-Gluconic acid <=> ADP + 6-Phospho-D-gluconate (R01737, EC 2.7.1.12). Catalysed by gluconokinase: GWK63_01335, GWK63_10610, GWK63_12030.
- D-Gluconic acid => 2-Keto-D-gluconic acid. D-Gluconic acid + FAD <=> 2-Keto-D-gluconic acid + FADH2 (R01741, EC 1.1.99.3). Catalysed by gluconate 2-dehydrogenase alpha chain: GWK63_11535; gluconate 2-dehydrogenase gamma chain: GWK63_11540.
- D-Glycerate => 2-Phospho-D-glycerate. D-Glycerate + ATP <=> 2-Phospho-D-glycerate + ADP (R08572, EC 2.7.1.165). Catalysed by glycerate 2-kinase: GWK63_02990.
- D-Glucono-1,5-lactone => D-Gluconic acid. D-Glucono-1,5-lactone + H2O <=> D-Gluconic acid (R01519, EC 3.1.1.17). Catalysed by gluconolactonase: GWK63_13940.
- D-Ribose <=> D-Ribose 5-phosphate. ATP + D-Ribose <=> ADP + D-Ribose 5-phosphate (R01051, EC 2.7.1.15). Catalysed by ribokinase: GWK63_13805.
- alpha-D-Ribose 1-phosphate <=> D-Ribose 5-phosphate (R01057, EC 5.4.2.2). Catalysed by phosphoglucomutase: GWK63_08290.
- Deoxyribose <=> 2-Deoxy-D-ribose 5-phosphate. 2-Deoxy-D-ribose 5-phosphate + ADP <=> Deoxyribose + ATP (R02750, EC 2.7.1.15). Catalysed by ribokinase: GWK63_13805.
- D-Glucose => D-Glucono-1,5-lactone. D-Glucose + Ubiquinone <=> D-Glucono-1,5-lactone + Ubiquinol (R06620, EC 1.1.5.2). Catalysed by quinoprotein glucose dehydrogenase: GWK63_07380, GWK63_08640, GWK63_11750.

This pathway is Pentose phosphate pathway - Komagataeibacter rhaeticus.
KEGG pathway kre00030
Class: Metabolism > Carbohydrate metabolism

The pentose phosphate pathway is a process of glucose turnover that produces NADPH as reducing equivalents and pentoses as essential parts of nucleotides. There are two different phases in the pathway. One is irreversible oxidative phase in which glucose-6P is converted to ribulose-5P by oxidative decarboxylation, and NADPH is generated. The other is reversible non-oxidative phase in which phosphorylated sugars are interconverted to generate xylulose-5P, ribulose-5P, and ribose-5P. Phosphoribosyl pyrophosphate (PRPP) formed from ribose-5P is an activated compound used in the biosynthesis of histidine and purine/pyrimidine nucleotides. This pathway map also shows the Entner-Doudoroff pathway where 6-P-gluconate is dehydrated and then cleaved into pyruvate and glyceraldehyde-3P.

## Modules complete in this genome
- Pentose phosphate pathway (Pentose phosphate cycle) (M00004)
- PRPP biosynthesis, ribose-5P => PRPP (M00005)
- Pentose phosphate pathway, oxidative phase, glucose-6P => ribulose-5P (M00006)
- Pentose phosphate pathway, non-oxidative phase, fructose-6P => ribose-5P (M00007)
- Entner-Doudoroff pathway, glucose-6P => glyceraldehyde-3P + pyruvate (M00008)
